Starch and sucrose metabolism in Tetragenococcus solitarius NBRC 100494
Subsystem of EMBL GEMs Tetragenococcus solitarius NBRC 100494, a genome-scale metabolic model of Tetragenococcus solitarius NBRC 100494. It holds 6 reactions and 6 genes.
The model file names no subsystems; reactions are grouped by the subsystem or pathway that their identifiers have in BiGG, VMH, KEGG or MetaCyc, so a group may be only a fragment of its pathway.

1. Beta-glucosidase, EC 3.2.1.74
   H2O + Cellobiose -> 2 D-Glucose  (cytosol)
   Genes: WP_068710137.1

2. Beta-glucoside kinase
   ATP + H2O + Cellobiose -> ADP + D-Glucose 6-phosphate + D-Glucose + H+  (cytosol)
   Genes: WP_068709542.1

3. Beta-fructofuranosidase
   H2O + Alpha,alpha'-Trehalose 6-phosphate -> D-Fructose + D-Glucose 6-phosphate  (cytosol)
   Genes: WP_068708239.1

4. Maltose 6  phosphate glucosidase, EC 3.2.1.122
   H2O + Maltose 6'-phosphate -> D-Glucose 6-phosphate + D-Glucose  (cytosol)
   Genes: WP_068708239.1

5. Alpha glucosidase, EC 3.2.1.20
   H2O + Maltose -> 2 D-Glucose  (cytosol)
   Genes: WP_014124581.1 or WP_068710678.1

6. Maltose phosphorylase, EC 2.4.1.8
   Maltose + Phosphate -> D-Glucose + Beta D Glucose 1 phosphate  (cytosol)
   Genes: WP_068707500.1